3-hydroxy-L-homotyrosine biosynthesis in Penicillium vulpinum
Subsystem of Pvulpinum (Penicillium-GEMs), a genome-scale metabolic model of Penicillium vulpinum. It holds 5 reactions and 5 genes.
The model file names no subsystems; reactions are grouped by the subsystem or pathway that their identifiers have in BiGG, VMH, KEGG or MetaCyc, so a group may be only a fragment of its pathway.

- acetyl-CoA + 4-hydroxyphenylpyruvate + H2O => CoA + 2-(4-hydroxybenzyl)-malate + H+ in the CCO-CYTOSOL. no name ENZRXN-23724, encoded by PENSP8T00000000830.
- 2-(4-hydroxybenzyl)-malate => 3-(4-hydroxybenzyl)-malate in the CCO-CYTOSOL. no name ENZRXN-23725, encoded by PENSP8T00000001648.
- NAD+ + 3-(4-hydroxybenzyl)-malate => 4-(4-hydroxyphenyl)-2-oxobutanoate + CO2 + NADH in the CCO-CYTOSOL. no name ENZRXN-23726, encoded by PENSP8T00000010324.
- an amino acid + 4-(4-hydroxyphenyl)-2-oxobutanoate => a 2-oxo acid + L-homotyrosine in the CCO-CYTOSOL. no name ENZRXN-23727, encoded by PENSP8T00000007737.
- L-homotyrosine + oxygen + 2-oxoglutarate => 3-hydroxy-L-homotyrosine + succinate + CO2 in the CCO-CYTOSOL. no name ENZRXN-23728, encoded by PENSP8T00000002768.

Genes: PENSP8T00000007737, PENSP8T00000002768, PENSP8T00000010324, PENSP8T00000001648, PENSP8T00000000830